A KEGG organism pathway
Organism: Brevibacterium koreense (Prokaryotes > Bacteria > Actinomycetota > Brevibacterium)
The steps and any description are KEGG's general ones. This genome's genes are matched to them by orthology.

## Reaction sequence 1
Step 1: 3-Phospho-D-glycerate => 3-Phosphonooxypyruvate. 3-Phospho-D-glycerate + NAD+ <=> 3-Phosphonooxypyruvate + NADH + H+ (R01513, EC 1.1.1.95). Catalysed by D-3-phosphoglycerate dehydrogenase / 2-oxoglutarate reductase: serA (AAFP32_11130).
Step 2: 3-Phosphonooxypyruvate => O-Phospho-L-serine. O-Phospho-L-serine + 2-Oxoglutarate <=> 3-Phosphonooxypyruvate + L-Glutamate (R04173, EC 2.6.1.52). Catalysed by phosphoserine aminotransferase: serC (AAFP32_13620).
Step 3: O-Phospho-L-serine => L-Serine. O-Phospho-L-serine + H2O <=> L-Serine + Orthophosphate (R00582, EC 3.1.3.3). Catalysed by phosphoserine phosphatase: serB (AAFP32_08555).

## Reaction sequence 2 (genes listed for only part of it)
Step 1: D-Ribulose 5-phosphate + Formaldehyde => D-arabino-Hex-3-ulose 6-phosphate. Reaction R05338. No gene is listed for this step.
Step 2: D-arabino-Hex-3-ulose 6-phosphate => D-Fructose 6-phosphate. Reaction R05339. No gene is listed for this step.
Step 3: D-Fructose 6-phosphate => D-Fructose 1,6-bisphosphate. ATP + D-Fructose 6-phosphate <=> ADP + D-Fructose 1,6-bisphosphate (R00756, EC 2.7.1.11). Catalysed by ATP-dependent phosphofructokinase / diphosphate-dependent phosphofructokinase: AAFP32_04735.
Step 4: D-Fructose 1,6-bisphosphate <=> D-Glyceraldehyde 3-phosphate. D-Fructose 1,6-bisphosphate <=> Glycerone phosphate + D-Glyceraldehyde 3-phosphate (R01068, EC 4.1.2.13). Catalysed by fructose-bisphosphate aldolase, class II: fbaA (AAFP32_14915).

## Further reactions
* Glycine => L-Serine. 5,10-Methylenetetrahydrofolate + Glycine + H2O <=> Tetrahydrofolate + L-Serine (R00945, EC 2.1.2.1). Catalysed by glycine hydroxymethyltransferase: glyA (AAFP32_00250), glyA (AAFP32_04975), AAFP32_14860.
* 2-Phospho-D-glycerate <=> Phosphoenolpyruvate. 2-Phospho-D-glycerate <=> Phosphoenolpyruvate + H2O (R00658, EC 4.2.1.11). Catalysed by enolase 1/2/3: eno (AAFP32_05245).
* Oxaloacetate => (S)-Malate. (S)-Malate + NAD+ <=> Oxaloacetate + NADH + H+ (R00342, EC 1.1.1.37). Catalysed by malate dehydrogenase: AAFP32_13005.
* Acetyl phosphate <=> Acetyl-CoA. Acetyl-CoA + Orthophosphate <=> CoA + Acetyl phosphate (R00230, EC 2.3.1.8). Catalysed by phosphate acetyltransferase: AAFP32_10200.
* Acetate <=> Acetyl-CoA. ATP + Acetate + CoA <=> AMP + Diphosphate + Acetyl-CoA (R00235, EC 6.2.1.1). Catalysed by acetyl-CoA synthetase: acs (AAFP32_03760), AAFP32_16325.
* Coenzyme F420-0 => Coenzyme F420-1. Coenzyme F420-0 + GTP + L-Glutamate <=> Coenzyme F420-1 + GDP + Orthophosphate (R09399, EC 6.3.2.31). Catalysed by dehydro coenzyme F420 reductase / coenzyme F420-0:L-glutamate ligase / coenzyme F420-1:gamma-L-glutamate ligase: AAFP32_06005.
* Coenzyme F420-1 => Coenzyme F420. Coenzyme F420-1 + GTP + L-Glutamate <=> Coenzyme F420 + GDP + Orthophosphate (R09400, EC 6.3.2.34). Catalysed by dehydro coenzyme F420 reductase / coenzyme F420-0:L-glutamate ligase / coenzyme F420-1:gamma-L-glutamate ligase: AAFP32_06005.
* (2R)-3-Sulfolactate => 3-Sulfopyruvate. (2R)-3-Sulfolactate + NAD+ <=> 3-Sulfopyruvate + NADH + H+ (R07136, EC 1.1.1.37). Catalysed by malate dehydrogenase: AAFP32_13005.
* D-Fructose 1,6-bisphosphate => D-Fructose 6-phosphate. D-Fructose 1,6-bisphosphate + H2O <=> D-Fructose 6-phosphate + Orthophosphate (R00762, EC 3.1.3.11). Catalysed by fructose-1,6-bisphosphatase II: glpX (AAFP32_06260).
* L-Serine => 5,10-Methylenetetrahydromethanopterin. L-Serine + 5,6,7,8-Tetrahydromethanopterin <=> 5,10-Methylenetetrahydromethanopterin + Glycine + H2O (R09099, EC 2.1.2.1). Catalysed by glycine hydroxymethyltransferase: glyA, AAFP32_14860.
* 2-Phospho-D-glycerate <=> 3-Phospho-D-glycerate (R01518, EC 5.4.2.11). Catalysed by 2,3-bisphosphoglycerate-dependent phosphoglycerate mutase: AAFP32_13975.
* Dehydro coenzyme F420-0 => Coenzyme F420-0. Coenzyme F420-0 + FMN <=> Dehydro coenzyme F420-0 + Reduced FMN (R12720, EC 1.3.8.17). Catalysed by dehydro coenzyme F420 reductase / coenzyme F420-0:L-glutamate ligase / coenzyme F420-1:gamma-L-glutamate ligase: AAFP32_06005.
* Formate => CO2. Formate + NAD+ <=> H+ + CO2 + NADH (R00519, EC 1.17.1.9). Catalysed by formate dehydrogenase iron-sulfur subunit: AAFP32_16195.
* Formaldehyde => Formate. Formaldehyde + NAD+ + H2O <=> Formate + NADH + H+ (R00604, EC 1.2.1.46). Catalysed by glutathione-independent formaldehyde dehydrogenase: fdhA (AAFP32_00445).

This pathway is Methane metabolism - Brevibacterium koreense.
KEGG pathway bkr00680
Class: Metabolism > Energy metabolism

## Modules complete in this genome
* Serine biosynthesis, glycerate-3P => serine (M00020)
